Pathway: Homologous recombination - Halorhodospira halophila
KEGG pathway hha03440
Organism: Halorhodospira halophila (Prokaryotes > Bacteria > other Gammaproteobacteria > Halorhodospira)
The steps and any description are KEGG's general ones. This genome's genes are matched to them by orthology.
Class: Genetic Information Processing > Replication and repair

Homologous recombination (HR) is essential for the accurate repair of DNA double-strand breaks (DSBs), potentially lethal lesions. HR takes place in the late S-G2 phase of the cell cycle and involves the generation of a single-stranded region of DNA, followed by strand invasion, formation of a Holliday junction, DNA synthesis using the intact strand as a template, branch migration and resolution. It is investigated that RecA/Rad51 family proteins play a central role. The breast cancer susceptibility protein Brca2 and the RecQ helicase BLM (Bloom syndrome mutated) are tumor suppressors that maintain genome integrity, at least in part, through HR.

Genes:
* Hhal_0122: exonuclease RecJ [K07462; EC 3.1.-.-]
* Hhal_2184: single-strand binding protein [K03111]
* Hhal_1225: DNA replication and repair protein RecF [K03629]
* Hhal_0032: DNA replication and repair protein RecO [K03584]
* Hhal_0230: recombination protein RecR [K06187]
* Hhal_1655: recA protein [K03553]
* Hhal_2421: DNA polymerase I [K02335; EC 2.7.7.7]
* Hhal_2212: Holliday junction DNA helicase RuvA [K03550]
* Hhal_2213: Holliday junction DNA helicase subunit RuvB [K03551; EC 5.6.2.4]
* Hhal_2211: crossover junction endodeoxyribonuclease RuvC [K01159; EC 3.1.21.10]
* Hhal_0967: ATP-dependent DNA helicase RecG [K03655; EC 5.6.2.4]
* Hhal_1270: DNA helicase/exodeoxyribonuclease V, beta subunit [K03582; EC 3.1.11.5]
* Hhal_1271: DNA helicase/exodeoxyribonuclease V, gamma subunit [K03583; EC 3.1.11.5]
* Hhal_1269: DNA helicase/exodeoxyribonuclease V, alpha subunit [K03581; EC 3.1.11.5]
* Hhal_1453: DNA polymerase III, alpha subunit [K02337; EC 2.7.7.7]
* Hhal_1679: DNA polymerase III alpha subunit-like protein [K02337; EC 2.7.7.7]
* Hhal_1226: DNA polymerase III, beta subunit [K02338; EC 2.7.7.7]
* Hhal_0232: DNA polymerase III, subunits gamma and tau [K02343; EC 2.7.7.7]
* Hhal_2143: DNA polymerase III, delta subunit [K02340; EC 2.7.7.7]
* Hhal_0007: DNA polymerase III, delta prime subunit [K02341; EC 2.7.7.7]
* Hhal_1902: putative PAS/PAC sensor protein [K02342; EC 2.7.7.7]
* Hhal_0262: DNA polymerase III, epsilon subunit [K02342; EC 2.7.7.7]
* Hhal_0682: DNA polymerase III chi subunit, HolC [K02339; EC 2.7.7.7]
* Hhal_2267: primosomal protein N' [K04066; EC 5.6.2.4]
